L-tyrosine biosynthesis in Microbacterium ginsengiterrae

Class: Amino-acid biosynthesis. Proteins placed by automatic annotation (unreviewed entries).

Sub-pathway: (4-hydroxyphenyl)pyruvate from prephenate (NAD(+) route)
Step 1 of 1: prephenate dehydrogenase (EC 1.3.1.12). Genes: HD600_000190 (A0A7W9CA67)
  prephenate + NAD(+) = 3-(4-hydroxyphenyl)pyruvate + CO2 + NADH [RHEA:13869]
